EMBL GEMs Castellaniella caeni NBRC 101664: Aromatic Acid Breakdown
Organism: Castellaniella caeni NBRC 101664
3 reactions and 3 genes.
The model file names no subsystems; reactions are grouped by the subsystem or pathway that their identifiers have in BiGG, VMH, KEGG or MetaCyc, so a group may be only a fragment of its pathway.

- H+ [periplasm] + 3 Hydroxyphenylacetic acid [periplasm] -> H+ [cytosol] + 3 Hydroxyphenylacetic acid [cytosol]. HPA permease, encoded by WP_066454659.1.
- H+ + Nicotinamide adenine dinucleotide - reduced + O2 + 3 Hydroxyphenylacetic acid -> H2O + Nicotinamide adenine dinucleotide + 3-4-Dihydroxyphenylacetate in the cytosol. HPA monooxygenase (EC 1.14.14.9), encoded by WP_066453977.1 and WP_066456766.1.
- Phenylacetic acid [extracellular space] <-> Phenylacetic acid [periplasm]. Phenylacetic acid transport via outer membrane porin, no gene assigned.